S-adenosylmethioninamine biosynthesis in Fusarium globosum

Class: Amine and polyamine biosynthesis. Proteins placed by automatic annotation (unreviewed entries).

Other members. Genes: FGLOB1_6270 (A0A8H6D8W5)
